Organism: Nocardioides marmoriginsengisoli. Proteins placed by automatic annotation (unreviewed entries).

Other members. Genes: prcA (EFK50_01580, A0A3N0CQM9), prcB (EFK50_01585, A0A3N0CQN0), pup (EFK50_01590, A0A3N0CRY4), pafA (EFK50_01575, A0A3N0CS82)

Pathway: proteasomal Pup-dependent pathway (protein degradation) in Nocardioides marmoriginsengisoli.
